S-adenosyl-L-methionine biosynthesis in Poecilia reticulata

Class: Amino-acid biosynthesis. Proteins placed by automatic annotation (unreviewed entries).

Sub-pathway: S-adenosyl-L-methionine from L-methionine
Step 1 of 1: methionine adenosyltransferase (EC 2.5.1.6). Genes: ENSPREG00000010593.1 (A0A3P9P1K3), ENSPREG00000018065.1 (A0A3P9PY41), ENSPREG00000018253.1 (A0A3P9PZ46), ENSPREG00000021500.1 (A0A3P9QCH6)
  L-methionine + ATP + H2O = S-adenosyl-L-methionine + phosphate + diphosphate [RHEA:21080]

Not placed at a step:
Other members. Genes: ENSPREG00000004204.1 (A0A3P9N931)
